Organism: Acer truncatum
Source: MapMan bin assignment (PLAZA 5.0)

Genes assigned to this bin (1):
- Atru.chr13.2152

MapMan bin: Carbohydrate metabolism > gluconeogenesis > cytosolic fructose-1,6-bisphosphatase
Identifier: 3.10.3
Parent bin: Carbohydrate metabolism > gluconeogenesis
